One subsystem of AGORA2 Klebsiella aerogenes CAV1320, a genome-scale metabolic model of Klebsiella aerogenes CAV1320, version 2.01: 12 reactions and 12 genes.
Reactions are grouped by the subsystem they have in other AGORA2 strains.

reaction | equation | compartment | EC | gene rule | PMID
5aizc decarboxylase | 5-amino-1-(5-phospho-D-ribosyl)imidazole-4-carboxylate + proton -> 5-amino-1-(5-phospho-D-ribosyl)imidazole + Carbon dioxide | cytoplasm | 4.1.1.21 | (Klebsiella_aerogenes_CAV1320__.RAST.CDS.1959 and Klebsiella_aerogenes_CAV1320__.RAST.CDS.1958) or Klebsiella_aerogenes_CAV1320__.RAST.CDS.1959 or Klebsiella_aerogenes_CAV1320__.RAST.CDS.1958 | -
Adenosine Deaminase | Adenosine + Water + proton -> Inosine + Ammonium | cytoplasm | 3.5.4.4 | Klebsiella_aerogenes_CAV1320__.RAST.CDS.965 | -
Purine-Nucleoside Phosphorylase (Inosine) | Inosine + hydrogenphosphate <-> Hypoxanthine + alpha-D-Ribose 1-phosphate | cytoplasm | 2.4.2.1, 2.4.2.15 | Klebsiella_aerogenes_CAV1320__.RAST.CDS.2481 or Klebsiella_aerogenes_CAV1320__.RAST.CDS.1098 | -
Purine-Nucleoside Phosphorylase (Deoxyinosine) | Deoxyinosine + hydrogenphosphate <-> 2-Deoxy-D-ribose 1-phosphate + Hypoxanthine | cytoplasm | 2.4.2.1, 2.4.2.4 | Klebsiella_aerogenes_CAV1320__.RAST.CDS.2481 or Klebsiella_aerogenes_CAV1320__.RAST.CDS.1098 | -
Purine-Nucleoside Phosphorylase (Deoxyadenosine) | 2-deoxyadenosine + hydrogenphosphate <-> 2-Deoxy-D-ribose 1-phosphate + Adenine | cytoplasm | 2.4.2.1 | Klebsiella_aerogenes_CAV1320__.RAST.CDS.2481 or Klebsiella_aerogenes_CAV1320__.RAST.CDS.1098 | -
Purine-Nucleoside Phosphorylase (Deoxyguanosine) | Deoxyguanosine + hydrogenphosphate <-> 2-Deoxy-D-ribose 1-phosphate + Guanine | cytoplasm | 2.4.2.1, 2.4.2.4 | Klebsiella_aerogenes_CAV1320__.RAST.CDS.2481 or Klebsiella_aerogenes_CAV1320__.RAST.CDS.1098 | -
Guanine Deaminase | Guanine + Water + proton -> Ammonium + Xanthine | cytoplasm | 3.5.4.3 | Klebsiella_aerogenes_CAV1320__.RAST.CDS.712 | -
Xanthine phosphoribosyltransferase, reversible | Diphosphate + Xanthosine 5-phosphate <-> 5-Phospho-alpha-D-ribose 1-diphosphate + Xanthine | cytoplasm | 2.4.2.22, 2.4.2.8 | Klebsiella_aerogenes_CAV1320__.RAST.CDS.2307 or Klebsiella_aerogenes_CAV1320__.RAST.CDS.2207 | -
Xanthine:NAD+ Oxidoreductase | Water + Nicotinamide adenine dinucleotide + Xanthine -> proton + Nicotinamide adenine dinucleotide - reduced + Urate | cytoplasm | 1.17.1.4 | unknown gene and Klebsiella_aerogenes_CAV1320__.RAST.CDS.1040 and Klebsiella_aerogenes_CAV1320__.RAST.CDS.1039 | -
Purine-Nucleoside Phosphorylase (Guanosine) | Guanosine + hydrogenphosphate <-> Guanine + alpha-D-Ribose 1-phosphate | cytoplasm | 2.4.2.1, 2.4.2.15 | Klebsiella_aerogenes_CAV1320__.RAST.CDS.1098 or Klebsiella_aerogenes_CAV1320__.RAST.CDS.2481 | -
adenosine hydrolase | Adenosine + Water -> Adenine + D-ribose | cytoplasm | 3.2.2.8 | Klebsiella_aerogenes_CAV1320__.RAST.CDS.2426 | -
5-Nucleotidase (IMP) | Water + IMP -> Inosine + hydrogenphosphate | cytoplasm | 3.1.3.5, 3.1.3.99 | Klebsiella_aerogenes_CAV1320__.RAST.CDS.1975 | -

Subsystem: Purine catabolism